5-methoxycarbonylmethyl-2-thiouridine-tRNA biosynthesis in Mucor plumbeus

Class: tRNA modification. Proteins placed by automatic annotation (unreviewed entries).

Member: tRNA carboxymethyluridine synthase (EC 2.3.1.311). Genes: INT46_000349 (A0A8H7VGG0)
  uridine(34) in tRNA + acetyl-CoA + S-adenosyl-L-methionine + H2O = 5-(carboxymethyl)uridine(34) in tRNA + 5'-deoxyadenosine + L-methionine + CoA + 2 H(+) [RHEA:61020]
Other members. Genes: URM1 (INT46_006208, A0A8H7QD85), INT46_011834 (A0A8H7QMY8), INT46_010982 (A0A8H7R5D4), INT46_005443 (A0A8H7RBZ3), UBA4 (INT46_009629, A0A8H7RD21), INT46_009656 (A0A8H7RJX9), INT46_003941 (A0A8H7RQ74), INT46_006439 (A0A8H7UPQ5), NCS2 (INT46_011828, A0A8H7UUQ6)
